# Inositol phosphate metabolism - Emticicia oligotrophica
KEGG pathway eol00562
Organism: Emticicia oligotrophica (Prokaryotes > Bacteria > Bacteroidota > Emticicia)
Genes are placed on KEGG's reference pathway by orthology. The organism may not use every step.
Only part of this genome's gene assignments is listed here.
Class: Metabolism > Carbohydrate metabolism

Reactions:
* 1D-myo-Inositol 3-phosphate => myo-Inositol. 1D-myo-Inositol 3-phosphate + H2O <=> myo-Inositol + Orthophosphate (R01187, EC 3.1.3.25). Catalysed by myo-inositol-1(or 4)-monophosphatase: Emtol_0439.
* 1-Phosphatidyl-D-myo-inositol => Inositol 1-phosphate. 1-Phosphatidyl-D-myo-inositol + H2O <=> Inositol 1-phosphate + 1,2-Diacyl-sn-glycerol (R03332, EC 3.1.4.3). Catalysed by phospholipase C: Emtol_0383.
* Inositol 1-phosphate => myo-Inositol. Inositol 1-phosphate + H2O <=> myo-Inositol + Orthophosphate (R01185, EC 3.1.3.25). Catalysed by myo-inositol-1(or 4)-monophosphatase: Emtol_0439.
* myo-Inositol <=> 2,4,6/3,5-Pentahydroxycyclohexanone. myo-Inositol + NAD+ <=> 2,4,6/3,5-Pentahydroxycyclohexanone + NADH + H+ (R01183, EC 1.1.1.18). Catalysed by myo-inositol 2-dehydrogenase / D-chiro-inositol 1-dehydrogenase: Emtol_2851, Emtol_4141.
* 2,4,6/3,5-Pentahydroxycyclohexanone <=> 3D-3,5/4-Trihydroxycyclohexane-1,2-dione. 2,4,6/3,5-Pentahydroxycyclohexanone <=> 3D-3,5/4-Trihydroxycyclohexane-1,2-dione + H2O (R02782, EC 4.2.1.44). Catalysed by inosose dehydratase: Emtol_0415, Emtol_2124.
* Glycerone phosphate => D-Glyceraldehyde 3-phosphate. D-Glyceraldehyde 3-phosphate <=> Glycerone phosphate (R01015, EC 5.3.1.1). Catalysed by triosephosphate isomerase (TIM): Emtol_1458.
* myo-Inositol => D-Glucuronate. myo-Inositol + Oxygen <=> D-Glucuronate + H2O (R01184, EC 1.13.99.1). Catalysed by inositol oxygenase: Emtol_1296.
* myo-Inositol 4-phosphate => myo-Inositol. myo-Inositol 4-phosphate + H2O <=> myo-Inositol + Orthophosphate (R01186, EC 3.1.3.25). Catalysed by myo-inositol-1(or 4)-monophosphatase: Emtol_0439.
* 1D-chiro-Inositol <=> 1-Keto-D-chiro-inositol. 1D-chiro-Inositol + NAD+ <=> 1-Keto-D-chiro-inositol + NADH + H+ (R09951, EC 1.1.1.369). Catalysed by myo-inositol 2-dehydrogenase / D-chiro-inositol 1-dehydrogenase: Emtol_2851, Emtol_4141.
* 1-Keto-D-chiro-inositol <=> 2,4,6/3,5-Pentahydroxycyclohexanone (R09952, EC 5.3.99.11). Catalysed by 2-keto-myo-inositol isomerase: Emtol_3339.
